S-adenosyl-L-methionine biosynthesis in Oleiphilus messinensis

Class: Amino-acid biosynthesis. Proteins placed by automatic annotation (unreviewed entries).

Sub-pathway: S-adenosyl-L-methionine from L-methionine
Step 1 of 1: methionine adenosyltransferase (EC 2.5.1.6). Genes: metK (OLMES_1714, A0A1Y0I6H9)
  L-methionine + ATP + H2O = S-adenosyl-L-methionine + phosphate + diphosphate [RHEA:21080]
